GMP biosynthesis via salvage pathway in Rhodoplanes roseus

Class: Purine metabolism. Proteins placed by automatic annotation (unreviewed entries).

Sub-pathway: GMP from guanine
Step 1 of 1: hypoxanthine phosphoribosyltransferase (EC 2.4.2.8); xanthine phosphoribosyltransferase (EC 2.4.2.22). Genes: gpt (CH341_11960, A0A327KYB3)
  GMP + diphosphate = guanine + 5-phospho-alpha-D-ribose 1-diphosphate [RHEA:25424]
  IMP + diphosphate = hypoxanthine + 5-phospho-alpha-D-ribose 1-diphosphate [RHEA:17973]
  XMP + diphosphate = xanthine + 5-phospho-alpha-D-ribose 1-diphosphate [RHEA:10800]
